Trehalose biosynthesis in Lutimaribacter pacificus

Class: Glycan biosynthesis. Proteins placed by automatic annotation (unreviewed entries).

Member: trehalose-phosphatase (EC 3.1.3.12). Genes: SAMN05444142_10314 (A0A1H0LV68)
  alpha,alpha-trehalose 6-phosphate + H2O = alpha,alpha-trehalose + phosphate [RHEA:23420]
